Ubiquinone biosynthesis in Melittangium boletus DSM 14713

Genome GCF_002305855.1 (Myxococcota); 8 of 9 orthologous groups present.

- UbiA, 4-hydroxybenzoate polyprenyltransferase (COG0382; EC 2.5.1.39): MEBOL_RS12050 (WP_095977566.1, 446 aa), MEBOL_RS30300 (WP_157823762.1, 307 aa), MEBOL_RS38575 (WP_095982087.1, 298 aa)
  an all-trans-polyprenyl diphosphate + 4-hydroxybenzoate = a 4-hydroxy-3-(all-trans-polyprenyl)benzoate + diphosphate
- UbiD, 3-polyprenyl-4-hydroxybenzoate decarboxylase catalytic subunit (COG0043; EC 4.1.1.98): MEBOL_RS12430 (WP_095977634.1, 400 aa)
  a 4-hydroxy-3-(all-trans-polyprenyl)benzoate + H(+) = a 2-(all-trans-polyprenyl)phenol + CO2
- UbiX, 3-polyprenyl-4-hydroxybenzoate decarboxylase partner subunit (COG0163; EC 2.5.1.129): MEBOL_RS12475 (WP_095977643.1, 201 aa)
  dimethylallyl phosphate + FMNH2 = prenylated FMNH2 + phosphate
- UbiH, 2-polyprenyl-6-methoxyphenol hydroxylase (COG0654; EC 1.14.13.240): MEBOL_RS02270 (WP_157774717.1, 388 aa), MEBOL_RS08675 (WP_095976976.1, 400 aa), MEBOL_RS12245 (WP_095977602.1, 549 aa), MEBOL_RS12860 (WP_095977709.1, 493 aa), MEBOL_RS13640 (WP_218920899.1, 399 aa), MEBOL_RS15315 (WP_095978126.1, 559 aa), MEBOL_RS19520 (WP_245919916.1, 389 aa), MEBOL_RS20225 (WP_095978976.1, 400 aa), MEBOL_RS21415 (WP_095979191.1, 545 aa), MEBOL_RS23835 (WP_095979608.1, 482 aa), MEBOL_RS25840 (WP_095979955.1, 388 aa), MEBOL_RS31840 (WP_218920831.1, 488 aa), MEBOL_RS33865 (WP_157823825.1, 408 aa), MEBOL_RS39975 (WP_095982326.1, 401 aa)
  a 2-(all-trans-polyprenyl)phenol + NADPH + O2 + H(+) = a 3-(all-trans-polyprenyl)benzene-1,2-diol + NADP(+) + H2O
- AarF, Probable protein kinase of UbiI (COG0661): MEBOL_RS20995 (WP_095979112.1, 434 aa), MEBOL_RS37860 (WP_095983255.1, 567 aa)
- UbiG, 2-polyprenyl-6-hydroxyphenol methylase (COG2227; EC 2.1.1.222): MEBOL_RS06720 (WP_095976633.1, 266 aa), MEBOL_RS11845 (WP_245919683.1, 252 aa), MEBOL_RS12035 (WP_095977563.1, 346 aa), MEBOL_RS24435 (WP_095979714.1, 233 aa), MEBOL_RS25095 (WP_095979826.1, 187 aa), MEBOL_RS27455 (WP_218920820.1, 255 aa), MEBOL_RS34630 (WP_095983185.1, 245 aa), MEBOL_RS38560 (WP_095982084.1, 285 aa), MEBOL_RS38585 (WP_157823923.1, 357 aa)
  a 3-(all-trans-polyprenyl)benzene-1,2-diol + S-adenosyl-L-methionine = a 2-methoxy-6-(all-trans-polyprenyl)phenol + S-adenosyl-L-homocysteine + H(+)
- COQ7, Demethoxyubiquinone hydroxylase (COG2941; EC 1.14.99.60): MEBOL_RS04945 (WP_095976330.1, 145 aa), MEBOL_RS22480 (WP_095979374.1, 155 aa)
  a 5-methoxy-2-methyl-3-(all-trans-polyprenyl)benzene-1,4-diol + AH2 + O2 = a 3-demethylubiquinol + A + H2O
- COQ4, Ubiquinone biosynthesis protein COQ4 (COG5031; EC 4.1.1.130): MEBOL_RS01625 (WP_095975763.1, 228 aa), MEBOL_RS09670 (WP_095977147.1, 240 aa), MEBOL_RS10705 (WP_095977331.1, 234 aa), MEBOL_RS24285 (WP_095979686.1, 240 aa), MEBOL_RS28920 (WP_095980473.1, 230 aa), MEBOL_RS39995 (WP_095982329.1, 230 aa)
  a 4-hydroxy-3-methoxy-5-(all-trans-polyprenyl)benzoate + H(+) = a 2-methoxy-6-(all-trans-polyprenyl)phenol + CO2
Not found in this genome: UbiC (COG3161)
